Organism: Clytia hemisphaerica. Proteins placed by automatic annotation (unreviewed entries).

Sub-pathway: 7,8-dihydroneopterin triphosphate from GTP
Step 1 of 1: GTP cyclohydrolase I (EC 3.5.4.16). Genes: CLYHEMG016421 (A0A7M5X3H4)
  GTP + H2O = 7,8-dihydroneopterin 3'-triphosphate + formate + H(+) [RHEA:17473]

Pathway: 7,8-dihydroneopterin triphosphate biosynthesis (cofactor biosynthesis) in Clytia hemisphaerica.
